# Multi-process regulation > phosphatidylinositol and inositol phosphate system

Organism: Oryza sativa Japonica Group
Source: MapMan bin assignment (MapMan store resource 541)

Multi-process regulation > phosphatidylinositol and inositol phosphate system > biosynthesis (49):
ITPK3, LOC4347947, LOC4331917, LOC_Os06g29650, LOC4340951, LOC4351154, LOC9267438, LOC4329058, LOC4331967, LOC4332616, LOC4337286, LOC4345232, LOC4331188, LOC4326274, LOC4332323, LOC4333833, LOC4331555, LOC4347357, LOC4329322, LOC4345898, LOC4349887, LOC4328275, LOC136351250, LOC4333940, LOC4326817,
LOC4348467, LOC4327902, LOC4337337, LOC4325109, LOC4349492, LOC9266535, LOC9269628, LOC_Os09g34300, LOC4329509, LOC4344166, LOC4337982, LOC4333768, LOC4339785, LOC4332146, LOC4330920, LOC4340766, LOC4351470, LOC4342686, LOC4333883, LOC4333853, LOC4328140, LOC4352544, LOC9269201, LOC9267129

Multi-process regulation > phosphatidylinositol and inositol phosphate system > degradation (36):
- LOC4325585 (type IV inositol polyphosphate 5-phosphatase 3)
- LOC4339154 (type I inositol polyphosphate 5-phosphatase 10)
- LOC4339441 (type IV inositol polyphosphate 5-phosphatase 3)
- LOC4328439 (phosphatase IMPL1, chloroplastic)
- LOC4325335 (type IV inositol polyphosphate 5-phosphatase 3)
- LOC4329650 (phosphoinositide phosphatase SAC7)
- LOC4344468 (phosphatidylinositol-3-phosphatase SAC1)
- LOC4342537 (type I inositol polyphosphate 5-phosphatase 4)
- LOC4348658 (type I inositol polyphosphate 5-phosphatase 4)
- LOC9272078 (phosphatidylinositol-3-phosphatase SAC1)
- LOC4331699 (type I inositol polyphosphate 5-phosphatase 4)
- LOC4334397 (type IV inositol polyphosphate 5-phosphatase 7)
- LOC107276788 (type I inositol polyphosphate 5-phosphatase 8)
- LOC4344391 (phosphoinositide phospholipase C 2)
- LOC4330748 (type I inositol polyphosphate 5-phosphatase 5)
- LOC4332497 (phosphoinositide phospholipase C 4)
- LOC4326281 (probable phosphoinositide phosphatase SAC9)
- LOC4332194 (type IV inositol polyphosphate 5-phosphatase 9)
- LOC4340387 (phosphoinositide phosphatase SAC3)
- LOC4333650 (type IV inositol polyphosphate 5-phosphatase 7)
- LOC4350352 (phosphoinositide phosphatase SAC7)
- LOC4333499 (type IV inositol polyphosphate 5-phosphatase 11)
- LOC4347481 (type I inositol polyphosphate 5-phosphatase 13)
- LOC4352524 (phosphoinositide phospholipase C 6)
- LOC4329359 (type II inositol polyphosphate 5-phosphatase 15)
- LOC4346083 (type I inositol polyphosphate 5-phosphatase 13)
- LOC4330934 (phosphoinositide phosphatase SAC3)
- LOC4337686 (phosphoinositide phospholipase C 2)
- LOC4340527 (type I inositol polyphosphate 5-phosphatase 10)
- LOC4332501 (phosphoinositide phosphatase SAC8)
- LOC4352052 (phosphatidylinositol 3,4,5-trisphosphate 3-phosphatase and protein-tyrosine-phosphatase PTEN2A)
- LOC4346290 (phosphatidylinositol-3-phosphatase myotubularin-1)
- LOC4345612 (type IV inositol polyphosphate 5-phosphatase 9)
- LOC4331839 (phosphoinositide phosphatase SAC2)
- LOC4346970 (type IV inositol polyphosphate 5-phosphatase 9)
- LOC4333347 (inositol monophosphatase 3)

Multi-process regulation > phosphatidylinositol and inositol phosphate system > phosphatidylinositol 3,5-bisphosphate signalling (16):
LOC4329036 LOC4345725 LOC4344468 LOC4347005 LOC4333051 LOC4332109 LOC4335556 LOC4346090 LOC4340685 LOC4345628 LOC4344440 LOC4337509 LOC_Os09g10650 LOC9269751 LOC4324284 LOC4329388

Identifier: 27.6
Parent bin: Multi-process regulation
Child terms with annotated genes: Multi-process regulation > phosphatidylinositol and inositol phosphate system > biosynthesis (49); Multi-process regulation > phosphatidylinositol and inositol phosphate system > degradation (36); Multi-process regulation > phosphatidylinositol and inositol phosphate system > phosphatidylinositol 3,5-bisphosphate signalling (16)
